EMBL GEMs Micromonospora purpureochromogenes DSM 43821: PHAs Metabolism
Organism: Micromonospora purpureochromogenes DSM 43821
6 reactions and 1 gene.
The model file names no subsystems; reactions are grouped by the subsystem or pathway that their identifiers have in BiGG, VMH, KEGG or MetaCyc, so a group may be only a fragment of its pathway.

reaction | equation | compartment | EC | gene rule | PMID
3 Hydroxyacyl ACPCoA Transacylase | (R)-3-Hydroxydodecanoyl-[acyl-carrier protein] + CoA <=> Acyl carrier protein + (R)-3-Hydroxydodecanoyl-CoA | cytosol | - | - | -
3 Hydroxyacyl ACPCoA Transacylase | (R)-3-Hydroxytetradecanoyl-[acyl-carrier protein] + CoA <=> Acyl carrier protein + (R)-3-hydroxytetradecanoyl-coa | cytosol | - | - | -
3 Hydroxyacyl ACPCoA Transacylase | (R)-3-Hydroxyoctanoyl-[acyl-carrier protein] + CoA <=> Acyl carrier protein + (R)-Hydroxyoctanoyl-CoA | cytosol | - | - | -
3R  3 Hydroxyacyl CoANADP oxidoreductase | 3-Oxooctanoyl-CoA + H+ + NADPH <=> NADP+ + (R)-Hydroxyoctanoyl-CoA | cytosol | 1.1.1.36 | WP_088960523.1 | -
3R  3 Hydroxyacyl CoANADP oxidoreductase | 3-Oxotetradecanoyl-CoA + H+ + NADPH <=> NADP+ + (R)-3-hydroxytetradecanoyl-coa | cytosol | 1.1.1.36 | WP_088960523.1 | -
R  Hydroxyacyl CoANADP oxidoreductase | 3-Oxododecanoyl-CoA + H+ + NADPH <=> NADP+ + (R)-3-Hydroxydodecanoyl-CoA | cytosol | - | WP_088960523.1 | -